Pyruvate oxidation in Yoonia vestfoldensis SMR4r

Genome GCF_002158905.1 (Alphaproteobacteria); 4 of 10 orthologous groups present.

- AcoB, Pyruvate/2-oxoglutarate/acetoin dehydrogenase complex, dehydrogenase (E1) component, beta subunit (COG0022; EC 1.2.4.1): LOKVESSMR4R_RS08405 (WP_087207448.1, 462 aa), LOKVESSMR4R_RS16175 (WP_087210669.1, 331 aa)
  N(6)-[(R)-lipoyl]-L-lysyl-[protein] + pyruvate + H(+) = N(6)-[(R)-S(8)-acetyldihydrolipoyl]-L-lysyl-[protein] + CO2
- AceF, Pyruvate/2-oxoglutarate dehydrogenase complex, dihydrolipoamide acyltransferase (E2) component (COG0508; EC 2.3.1.12): LOKVESSMR4R_RS08405 (WP_087207448.1, 462 aa), LOKVESSMR4R_RS08410 (WP_087207450.1, 443 aa), LOKVESSMR4R_RS13980 (WP_087209530.1, 405 aa), LOKVESSMR4R_RS16160 (WP_087210661.1, 291 aa), LOKVESSMR4R_RS16170 (WP_237331822.1, 418 aa)
  N(6)-[(R)-dihydrolipoyl]-L-lysyl-[protein] + acetyl-CoA = N(6)-[(R)-S(8)-acetyldihydrolipoyl]-L-lysyl-[protein] + CoA
- PorG, Pyruvate:ferredoxin oxidoreductase or related 2-oxoacid:ferredoxin oxidoreductase, gamma subunit (COG1014; EC 1.2.7.1): LOKVESSMR4R_RS06085 (WP_087206755.1, 1137 aa)
  2 oxidized [2Fe-2S]-[ferredoxin] + pyruvate + CoA = 2 reduced [2Fe-2S]-[ferredoxin] + acetyl-CoA + CO2 + H(+)
- AcoA, TPP-dependent pyruvate or acetoin dehydrogenase subunit alpha (COG1071; EC 1.2.4.1): LOKVESSMR4R_RS08400 (WP_087212883.1, 336 aa), LOKVESSMR4R_RS16180 (WP_087210672.1, 325 aa)
  N(6)-[(R)-lipoyl]-L-lysyl-[protein] + pyruvate + H(+) = N(6)-[(R)-S(8)-acetyldihydrolipoyl]-L-lysyl-[protein] + CO2
Not found in this genome: PorA (COG0674), PorB (COG1013), PorD (COG1144), PflD (COG1882), AceE (COG2609), PDC1 (COG3961)
